Polypeptide chain elongation in Kalmanozyma brasiliensis GHG001

Class: Protein biosynthesis. Proteins placed by automatic annotation (unreviewed entries).

Member. Genes: PSEUBRA_SCAF13g02016 (V5EUM7)
  ATP + H2O = ADP + phosphate + H(+) [RHEA:13065]
Other members. Genes: MEF1 (PSEUBRA_SCAF4g04812, V5GI79)
